Pathway: Sphingolipid metabolism - Telmatocola sphagniphila
KEGG pathway tsph00600
Organism: Telmatocola sphagniphila (Prokaryotes > Bacteria > Planctomycetota > Telmatocola)
Derived from the reference map by orthology, which does not show that the pathway is active here.
Class: Metabolism > Lipid metabolism

## Reactions
- Sulfatide => Galactosylceramide. Sulfatide + H2O <=> Galactosylceramide + Sulfate (R04856, EC 3.1.6.1, 3.1.6.8). Catalysed by arylsulfatase: KIH39_01535; arylsulfatase A: KIH39_23905.
- Lactosylceramide sulfate => Lactosylceramide. Lactosylceramide sulfate + H2O <=> Lactosylceramide + Sulfate (R12961, EC 3.1.6.8). Catalysed by arylsulfatase A: KIH39_23905.
- GM4 => Galactosylceramide. Galactosylceramide + N-Acetylneuraminate <=> GM4 + H2O (R04018, EC 3.2.1.18). Catalysed by sialidase-1: KIH39_13315.
- GM3 => Lactosylceramide. Lactosylceramide + N-Acetylneuraminate <=> GM3 + H2O (R03491, EC 3.2.1.18). Catalysed by sialidase-1: KIH39_13315.
